phosphatidylglycerol biosynthesis I (plastidic)

Organism: Cucumis sativus
Source: CucumberCyc enzyme list, placed on PMN pathways by enzyme name (computationally predicted pathway/genome database)

Identifier: PWY4FS-7
Pathway class: Phosphatidylglycerol Biosynthesis
Sub-pathways: CDP-diacylglycerol biosynthesis II
Evidence in the reference record: computational

Summary (from the reference record of this pathway):
This pathway occurs in the plastid. Plastid envelop and thylakoid membranes are predominated by glycolipids. Phosphatidylglycerol is the the only phospholipid found in chloroplast thylakoids, and is critical for the structural and functional integrity of the thylakoid membranes. In this pathway, phosphatidylglycerol is assembled de novo from the newly synthesized fatty acids (acyl-ACPs) within the plastid. It is also referred as the prokaryotic pathway. In Arabidopsis, this pathway accounts for about 85% of phosphatidylglycerol in the plastid.

Reactions in order:
[CDP-diacylglycerol biosynthesis II]
1. glycerone phosphate + NAD(P)H + H+ => sn-glycerol 3-phosphate + NAD(P)+ (EC 1.1.1.94; GLYC3PDEHYDROGBIOSYN-RXN)
   no enzyme is linked to this step in the database
2. an acyl-[acyl-carrier protein] + sn-glycerol 3-phosphate => a 2-lysophosphatidate + a soluble [acyl-carrier protein] (EC 2.3.1.15; RXN-10462)
   enzyme: acyl-acp:sn-glycerol-3-phosphate 1-O-acyltransferase, encoded by Cucsa.204890, Cucsa.312830, Cucsa.339200, Cucsa.165180, Cucsa.176200, Cucsa.099550, Cucsa.185470
3. a 2-lysophosphatidate + an acyl-[acyl-carrier protein] => a phosphatidate + a soluble [acyl-carrier protein] (EC 2.3.1.51; 1-ACYLGLYCEROL-3-P-ACYLTRANSFER-RXN)
   no enzyme is linked to this step in the database
4. CTP + a phosphatidate + H+ => a CDP-diacylglycerol + diphosphate (EC 2.7.7.41; CDPDIGLYSYN-RXN)
   enzyme: CTP:phosphatidate cytidyltransferase, encoded by Cucsa.120610, Cucsa.048880, Cucsa.008070, Cucsa.044800
5. a CDP-diacylglycerol + sn-glycerol 3-phosphate => CMP + a phosphatidylglycerophosphate + H+ (EC 2.7.8.5; PHOSPHAGLYPSYN-RXN)
   enzyme: phosphatidylglycerophosphate synthase, encoded by Cucsa.165860
6. a phosphatidylglycerophosphate + H2O => a phosphatidylglycerol + phosphate (EC 3.1.3.27; PGPPHOSPHA-RXN)
   enzyme: phosphatidylglycerophosphatase, encoded by Cucsa.185380

Genes (13): Cucsa.204890, Cucsa.312830, Cucsa.339200, Cucsa.165180, Cucsa.176200, Cucsa.099550, Cucsa.185470, Cucsa.120610, Cucsa.048880, Cucsa.008070, Cucsa.044800, Cucsa.165860, Cucsa.185380
